Protoheme biosynthesis in Paraburkholderia franconis

Class: Porphyrin-containing compound metabolism. Proteins placed by automatic annotation (unreviewed entries).

Sub-pathway: protoheme from protoporphyrin-IX
Step 1 of 1: protoporphyrin ferrochelatase (EC 4.98.1.1); coproporphyrin ferrochelatase (EC 4.99.1.9). Genes: hemH (GCT13_02490, A0A7X1N5M8)
  heme b + 2 H(+) = protoporphyrin IX + Fe(2+) [RHEA:22584]
  Fe-coproporphyrin III + 2 H(+) = coproporphyrin III + Fe(2+) [RHEA:49572]

Not placed at a step:
Other members. Genes: GCT13_11465 (A0A7X1TFM3)
